Organism: Coffea canephora

Inferred computationally, by protein orthology, from the curated rice pathway; names of forms and residue numbers follow that pathway's proteins.

Steps in order:

Step 1: Methionine adenosyltransferase
L-Met + ATP + H2O -> AdoMet + Pi + PPi
Compartment: cytosol
Enzyme or catalyst: GSCOC_T00025601001, methionine adenosyltransferase activity (EC 2.5.1.6)
Where:
  L-Met = L-methionine zwitterion
  AdoMet = S-adenosyl-L-methionine zwitterion
Follows, from another pathway: 5-methyltetrahydropteroyltriglutamate--homocysteine S-methyltransferase
Leads to: step 2

Step 2: 1-aminocyclopropane-1-carboxylate synthase
AdoMet -> 5'-methylthioadenosine + 1-aminocyclopropane-1-carboxylate
Compartment: cytosol
Enzyme or catalyst: aminocyclopropane carboxylate synthetase, 1-aminocyclopropane-1-carboxylate synthase activity (EC 4.4.1.14)
Where:
  5'-methylthioadenosine = 5'-S-methyl-5'-thioadenosine
  1-aminocyclopropane-1-carboxylate = 1-aminocyclopropanecarboxylic acid
  aminocyclopropane carboxylate synthetase = any of Homologues of aminocyclopropane carboxylate synthase (LOC_OS04G48850.1), GSCOC_T00041703001, Homologues of aminocyclopropane carboxylase synthase (LOC_OS03G51740.1)
  Homologues of aminocyclopropane carboxylate synthase (LOC_OS04G48850.1) = any of GSCOC_T00031792001, GSCOC_T00027851001
  Homologues of aminocyclopropane carboxylase synthase (LOC_OS03G51740.1) = any of GSCOC_T00040098001, GSCOC_T00034480001
Leads to: step 3
Leads on, in another pathway, to: 1-aminocyclopropane-1-carboxylate oxidase

Step 3: Methylthioadenosine nucleosidase
5'-methylthioadenosine + H2O -> 5-methylthioribose + Ade
Compartment: cytosol
Enzyme or catalyst: GSCOC_T00014155001, methylthioadenosine nucleosidase activity (EC 3.2.2.16)
Where:
  5-methylthioribose = S-methyl-5-thio-D-ribose
  Ade = adenine
Leads to: step 4

Step 4: 5-methylthioribose kinase
ATP + 5-methylthioribose -> ADP + 5-methylthioribose-1-phosphate
Compartment: cytosol
Enzyme or catalyst: GSCOC_T00016327001, S-methyl-5-thioribose kinase activity (EC 2.7.1.100)
Where:
  5-methylthioribose-1-phosphate = S-methyl-5-thio-alpha-D-ribose 1-phosphate
Leads to: step 5

Step 5: 5-methylthioribose-1-phosphate isomerase
5-methylthioribose-1-phosphate -> 5-methylthioribulose-1-phosphate
Compartment: cytosol
Enzyme or catalyst: GSCOC_T00041548001, S-methyl-5-thioribose-1-phosphate isomerase activity (EC 5.3.1.23)
Where:
  5-methylthioribulose-1-phosphate = S-methyl-5-thio-D-ribulose 1-phosphate

Members (9): GSCOC_T00014155001, GSCOC_T00016327001, GSCOC_T00025601001, GSCOC_T00027851001, GSCOC_T00031792001, GSCOC_T00034480001, GSCOC_T00040098001, GSCOC_T00041548001, GSCOC_T00041703001

Name of the pathway: Methionine salvage pathway
Plant Reactome R-CCN-1119624; GO: L-methionine salvage (GO:0071267)

Parent pathway: Amino acid metabolism